Pathway: Folate transport and metabolism - Paenibacillus elgii
KEGG pathway pelg04981
Organism: Paenibacillus elgii (Prokaryotes > Bacteria > Bacilli > Paenibacillus)
Genes are placed on KEGG's reference pathway by orthology. The organism may not use every step.
Only part of this genome's gene assignments is listed here.
Class: Organismal Systems > Digestive system

Genes
- mmuM (ACJ7K1_25910): homocysteine S-methyltransferase [K00547; EC 2.1.1.10]
- metH (ACJ7K1_14050): 5-methyltetrahydrofolate--homocysteine methyltransferase [K00548; EC 2.1.1.13]
- thyA (ACJ7K1_26740): thymidylate synthase [K00560; EC 2.1.1.45]
- glyA (ACJ7K1_07025): glycine hydroxymethyltransferase [K00600; EC 2.1.2.1]
- glyA (ACJ7K1_33140): glycine hydroxymethyltransferase [K00600; EC 2.1.2.1]
